# Cellular respiration > glycolysis > methylglyoxal degradation

Organism: Petunia axillaris
Source: MapMan bin assignment (PLAZA 5.0)

Cellular respiration > glycolysis > methylglyoxal degradation > lactoyl-glutathione lyase (GLX1) (5):
Peaxi162Scf00147g00614, Peaxi162Scf00161g00057, Peaxi162Scf00539g00613, Peaxi162Scf00665g00141, Peaxi162Scf00682g00012

Cellular respiration > glycolysis > methylglyoxal degradation > hydroxy-acyl-glutathione hydrolase (GLX2) (2):
Peaxi162Scf00180g00311 Peaxi162Scf00304g00832

Cellular respiration > glycolysis > methylglyoxal degradation > glutathione-independent glyoxalase (GLY-III) (1):
Peaxi162Scf00344g00202

Identifier: 2.1.2
Parent bin: Cellular respiration > glycolysis
Child terms with annotated genes: Cellular respiration > glycolysis > methylglyoxal degradation > lactoyl-glutathione lyase (GLX1) (5); Cellular respiration > glycolysis > methylglyoxal degradation > hydroxy-acyl-glutathione hydrolase (GLX2) (2); Cellular respiration > glycolysis > methylglyoxal degradation > glutathione-independent glyoxalase (GLY-III) (1)
